S-adenosyl-L-methionine biosynthesis in Branchiostoma belcheri

Class: Amino-acid biosynthesis. Proteins placed by automatic annotation (unreviewed entries).

Sub-pathway: S-adenosyl-L-methionine from L-methionine
Step 1 of 1: methionine adenosyltransferase (EC 2.5.1.6). Genes: LOC109466783 (A0A6P4Y6X2), LOC109465791 (A0A6P4Y911)
  L-methionine + ATP + H2O = S-adenosyl-L-methionine + phosphate + diphosphate [RHEA:21080]

Not placed at a step:
Other members. Genes: LOC109468048 (A0A6P4YBJ7), LOC109481773 (A0A6P5ADS5)
